Organism: Pannonibacter phragmitetus 31801, genome GCF_001484065.1 (Alphaproteobacteria); 8 of 12 orthologous groups of one pathway present.

- ribA, GTP cyclohydrolase II (COG0807; EC 3.5.4.25): APZ00_RS01685 (WP_058897895.1, 439 aa)
  GTP + 4 H2O = 2,5-diamino-6-hydroxy-4-(5-phosphoribosylamino)-pyrimidine + formate + 2 phosphate + 3 H(+)
- ArfB, 2-amino-5-formylamino-6-ribosylaminopyrimidin-4-one 5'-monophosphate deformylase (COG1402; EC 3.5.1.102): APZ00_RS08935 (WP_058898713.1, 269 aa)
  2-amino-5-formylamino-6-(5-phospho-D-ribosylamino)pyrimidin-4(3H)-one + H2O = 2,5-diamino-6-(1-D-ribosylamino)pyrimidin-4(3H)-one 5'-phosphate + formate + H(+)
- RibD1, Diaminohydroxyphosphoribosylaminopyrimidine deaminase (COG0117; EC 3.5.4.26): APZ00_RS22025 (WP_058900221.1, 389 aa)
  2,5-diamino-6-hydroxy-4-(5-phosphoribosylamino)-pyrimidine + H2O + H(+) = 5-amino-6-(5-phospho-D-ribosylamino)uracil + NH4(+)
- RibD2, 5-amino-6-(5-phosphoribosylamino)uracil reductase (COG1985; EC 1.1.1.193): APZ00_RS04250 (WP_247647861.1, 290 aa), APZ00_RS22025 (WP_058900221.1, 389 aa)
  5-amino-6-(5-phospho-D-ribitylamino)uracil + NADP(+) = 5-amino-6-(5-phospho-D-ribosylamino)uracil + NADPH + H(+)
- RibB, 3,4-dihydroxy-2-butanone 4-phosphate synthase (COG0108; EC 4.1.99.12): APZ00_RS01685 (WP_058897895.1, 439 aa)
  D-ribulose 5-phosphate = (2S)-2-hydroxy-3-oxobutyl phosphate + formate + H(+)
- RibE, 6,7-dimethyl-8-ribityllumazine synthase (COG0054; EC 2.5.1.78): APZ00_RS22015 (WP_050471310.1, 149 aa)
  (2S)-2-hydroxy-3-oxobutyl phosphate + 5-amino-6-(D-ribitylamino)uracil = 6,7-dimethyl-8-(1-D-ribityl)lumazine + phosphate + 2 H2O + H(+)
- RibC, Riboflavin synthase (COG0307; EC 2.5.1.9): APZ00_RS22020 (WP_058900220.1, 203 aa)
  2 6,7-dimethyl-8-(1-D-ribityl)lumazine + H(+) = 5-amino-6-(D-ribitylamino)uracil + riboflavin
- RibF1, FAD synthase (COG0196; EC 2.7.7.2): APZ00_RS01260 (WP_058897842.1, 330 aa)
  FMN + ATP + H(+) = FAD + diphosphate
Not found in this genome: gch3 (COG2429), RibCA (COG1731), RifK (COG1339), RibL (COG0615)

Pathway or system: Riboflavin/FAD biosynthesis.
